Organism: Pseudomonas syringae pv. syringae B728a, genome GCF_000012245.1 (Gammaproteobacteria); 21 of 21 orthologous groups of one pathway present.

- RpsA, Ribosomal protein S1 (COG0539): PSYR_RS18825 (WP_002554562.1, 563 aa)
- RpsB, Ribosomal protein S2 (COG0052): PSYR_RS06950 (WP_003314293.1, 247 aa)
- RpsC, Ribosomal protein S3 (COG0092): PSYR_RS23510 (WP_003176422.1, 228 aa)
- RpsD, Ribosomal protein S4 or related protein (COG0522): PSYR_RS23420 (WP_002555465.1, 206 aa)
- RpsE, Ribosomal protein S5 (COG0098): PSYR_RS23455 (WP_003317099.1, 166 aa)
- RpsF, Ribosomal protein S6 (COG0360): PSYR_RS03015 (WP_002551828.1, 141 aa)
- RpsG, Ribosomal protein S7 (COG0049): PSYR_RS23560 (WP_003400433.1, 156 aa)
- RpsH, Ribosomal protein S8 (COG0096): PSYR_RS23470 (WP_002555475.1, 130 aa)
- RpsI, Ribosomal protein S9 (COG0103): PSYR_RS21305 (WP_002555064.1, 130 aa)
- RpsJ, Ribosomal protein S10 (COG0051): PSYR_RS23545 (WP_002555491.1, 103 aa)
- RpsK, Ribosomal protein S11 (COG0100): PSYR_RS23425 (WP_002555466.1, 129 aa)
- RpsL, Ribosomal protein S12 (COG0048): PSYR_RS23565 (WP_002555494.1, 123 aa)
- RpsM, Ribosomal protein S13 (COG0099): PSYR_RS23430 (WP_002555467.1, 118 aa)
- RpsN, Ribosomal protein S14 (COG0199): PSYR_RS23475 (WP_003400428.1, 101 aa)
- RpsO, Ribosomal protein S15P/S13E (COG0184): PSYR_RS21615 (WP_002555121.1, 89 aa)
- RpsP, Ribosomal protein S16 (COG0228): PSYR_RS06645 (WP_002552521.1, 85 aa)
- RpsQ, Ribosomal protein S17 (COG0186): PSYR_RS23495 (WP_002555480.1, 88 aa)
- RpsR, Ribosomal protein S18 (COG0238): PSYR_RS03020 (WP_002551829.1, 76 aa)
- RpsS, Ribosomal protein S19 (COG0185): PSYR_RS23520 (WP_002555486.1, 91 aa)
- RpsT, Ribosomal protein S20 (COG0268): PSYR_RS03670 (WP_003344603.1, 92 aa)
- RpsU, Ribosomal protein S21 (COG0828): PSYR_RS24060 (WP_002551877.1, 71 aa)

Pathway or system: Ribosome 30S subunit.
